(R)-mevalonate biosynthesis in Halobellus limi

Class: Metabolic intermediate biosynthesis. Proteins placed by automatic annotation (unreviewed entries).

Sub-pathway: (R)-mevalonate from acetyl-CoA
Step 3 of 3: hydroxymethylglutaryl-CoA reductase (NADPH) (EC 1.1.1.34). Genes: SAMN04488133_0897 (A0A1H5VBV6)
  (R)-mevalonate + 2 NADP(+) + CoA = (3S)-3-hydroxy-3-methylglutaryl-CoA + 2 NADPH + 2 H(+) [RHEA:15989]
